Histidine biosynthesis in Pseudoclostridium thermosuccinogenes DSM 5807

Genome GCF_002896855.1 (Clostridia); 11 of 11 orthologous groups present.

- PrsA, Phosphoribosylpyrophosphate synthetase (COG0462; EC 2.7.6.1): CDO33_RS00270 (WP_103082038.1, 319 aa), CDO33_RS04670 (WP_103082380.1, 389 aa)
- HisG, ATP phosphoribosyltransferase (COG0040; EC 2.4.2.17): CDO33_RS18060 (WP_103081693.1, 217 aa)
- HisI2, Phosphoribosyl-ATP pyrophosphohydrolase (COG0140; EC 3.6.1.31): CDO33_RS18015 (WP_242973901.1, 232 aa)
- HisI1, Phosphoribosyl-AMP cyclohydrolase (COG0139; EC 3.5.4.19): CDO33_RS18015 (WP_242973901.1, 232 aa)
- HisA, Phosphoribosylformimino-5-aminoimidazole carboxamide ribonucleotide (ProFAR) isomerase (COG0106; EC 5.3.1.16): CDO33_RS18025 (WP_103081700.1, 237 aa)
- HisF, Imidazole glycerol-phosphate, synthase subunit (COG0107; EC 4.3.2.10): CDO33_RS18020 (WP_103081701.1, 253 aa)
- HisH, Imidazole glycerol-phosphate synthase, glutamine amidotransferase subunit (COG0118; EC 4.3.2.10): CDO33_RS18030 (WP_103081699.1, 207 aa)
- HisB2, Imidazole glycerol-phosphate dehydratase (COG0131; EC 4.2.1.19): CDO33_RS18045 (WP_103081696.1, 196 aa)
- HisB1/GmhB, Histidinol phosphatase, HAD superfamily (COG0241; EC 3.1.3.15): CDO33_RS16100 (WP_161496393.1, 184 aa)
- HIS2, Histidinol phosphatase, PHP family (COG1387; EC 3.1.3.15): CDO33_RS08880 (WP_103081045.1, 269 aa), CDO33_RS15305 (WP_103081407.1, 243 aa)
- HisD, Histidinol dehydrogenase (COG0141; EC 1.1.1.23): CDO33_RS18055 (WP_103081694.1, 429 aa)
